Vitamin B6 metabolism in Advenella mimigardefordensis DPN7
Subsystem of AGORA2 Advenella mimigardefordensis DPN7, a genome-scale metabolic model of Advenella mimigardefordensis DPN7, version 2.01. It holds 12 reactions and 9 genes.

reaction | equation | compartment | EC | gene rule | PMID
Erythrose 4-phosphate dehydrogenase | D-Erythrose 4-phosphate + Water + Nicotinamide adenine dinucleotide ⇌ 4-Phospho-D-erythronate + 2 proton + Nicotinamide adenine dinucleotide - reduced | cytosol | 1.2.1.72 | MIM_RS14580 | -
pyridoxine 5-phosphate synthase | 3-Amino-2-oxopropyl phosphate + 1-deoxy-D-xylulose 5-phosphate → 2 Water + proton + Pyridoxine 5-phosphate + hydrogenphosphate | cytosol | 2.6.99.2 | MIM_RS11135 | -
Pyridoxine 5-Phosphate Oxidase | O2 + Pyridoxine 5-phosphate → Hydrogen peroxide + Pyridoxal 5-phosphate | cytosol | 1.4.3.5 | MIM_RS14120 or MIM_RS22340 | -
pyridoxine 5-phosphate oxidase (anaerboic | Nicotinamide adenine dinucleotide + Pyridoxine 5-phosphate → proton + Nicotinamide adenine dinucleotide - reduced + Pyridoxal 5-phosphate | cytosol | 1.4.3.5 | - | -
Pyridoxine biosynthesis glutamine amidotransferase | Glyceraldehyde 3-phosphate + L-glutamine + D-ribulose 5-phosphate(2-) → L-glutamate + 3 Water + proton + hydrogenphosphate + Pyridoxal 5-phosphate | cytosol | 2.4.2.- | - | -
O-Phospho-4-hydroxy-L-threonine:2-oxoglutarate aminotransferase | L-glutamate + 2-Oxo-3-hydroxy-4-phosphobutanoate ⇌ 2-Oxoglutarate + O-Phospho-4-hydroxy-L-threonine | cytosol | 2.6.1.52 | MIM_RS12015 | -
4-Hydroxy-L-threonine synthase | Water + O-Phospho-4-hydroxy-L-threonine → 4-Hydroxy-L-threonine + hydrogenphosphate | cytosol | 4.2.3.1 | MIM_RS07885 | -
NAD-dependent threonine 4-phosphate dehydrogenase | Nicotinamide adenine dinucleotide + O-Phospho-4-hydroxy-L-threonine ⇌ 2-Amino-3-oxo-4-phosphonooxybutyrate + proton + Nicotinamide adenine dinucleotide - reduced | cytosol | 1.1.1.262 | MIM_RS14095 or MIM_RS19665 | -
Pyridoxamine Kinase | ATP + Pyridoxamine → ADP + proton + Pyridoxamine 5-phosphate | cytosol | 2.7.1.35 | MIM_RS01815 | -
Pyridoxamine 5-Phosphate Oxidase | Water + O2 + Pyridoxamine 5-phosphate → Hydrogen peroxide + Ammonium + Pyridoxal 5-phosphate | cytosol | 1.4.3.5 | MIM_RS14120 or MIM_RS22340 | -
Pyridoxal Kinase | ATP + Pyridoxal → ADP + proton + Pyridoxal 5-phosphate | cytosol | 2.7.1.35 | MIM_RS01815 | -
Pyridoxine Kinase | ATP + Pyridoxine → ADP + proton + Pyridoxine 5-phosphate | cytosol | 2.7.1.35 | MIM_RS01815 | -